Folate biosynthesis - Bifidobacterium indicum
KEGG pathway bii00790
Organism: Bifidobacterium indicum (Prokaryotes > Bacteria > Actinomycetota > Bifidobacterium)
Projected from a reference pathway through KEGG orthologs, so not all of it need apply to this organism.
Class: Metabolism > Metabolism of cofactors and vitamins

[Reactions]
* 7,8-Dihydroneopterin => 6-(Hydroxymethyl)-7,8-dihydropterin. 7,8-Dihydroneopterin <=> Glycolaldehyde + 6-(Hydroxymethyl)-7,8-dihydropterin (R03504, EC 4.1.2.25). Catalysed by dihydroneopterin aldolase / 2-amino-4-hydroxy-6-hydroxymethyldihydropteridine diphosphokinase: BINDI_1004.
* 6-(Hydroxymethyl)-7,8-dihydropterin => 6-Hydroxymethyl-7,8-dihydropterin diphosphate. ATP + 6-(Hydroxymethyl)-7,8-dihydropterin <=> AMP + 6-Hydroxymethyl-7,8-dihydropterin diphosphate (R03503, EC 2.7.6.3). Catalysed by dihydroneopterin aldolase / 2-amino-4-hydroxy-6-hydroxymethyldihydropteridine diphosphokinase: BINDI_1004.
* Dihydropteroate => Dihydrofolate. ATP + Dihydropteroate + L-Glutamate <=> ADP + Orthophosphate + Dihydrofolate (R02237, EC 6.3.2.12, 6.3.2.17). Catalysed by dihydrofolate synthase / folylpolyglutamate synthase: BINDI_0413.
* Dihydrofolate <=> Tetrahydrofolate. Tetrahydrofolate + NAD+ <=> Dihydrofolate + NADH + H+ (R00936, EC 1.5.1.3). Catalysed by dihydrofolate reductase: BINDI_1016.
* Dihydrofolate <=> Tetrahydrofolate. Tetrahydrofolate + NADP+ <=> Dihydrofolate + NADPH + H+ (R00939, EC 1.5.1.3). Catalysed by dihydrofolate reductase: BINDI_1016.
* Dihydrofolate <=> Folate. Dihydrofolate + NAD+ <=> Folate + NADH + H+ (R02235, EC 1.5.1.3). Catalysed by dihydrofolate reductase: BINDI_1016.
* Folate => Tetrahydrofolate. Tetrahydrofolate + 2 NAD+ <=> Folate + 2 NADH + 2 H+ (R00937, EC 1.5.1.3). Catalysed by dihydrofolate reductase: BINDI_1016.
* Tetrahydrofolate <=> THF-L-glutamate. ATP + Tetrahydrofolate + L-Glutamate <=> ADP + Orthophosphate + THF-L-glutamate (R00942, EC 6.3.2.17). Catalysed by dihydrofolate synthase / folylpolyglutamate synthase: BINDI_0413.
* Folate => Tetrahydrofolate. Tetrahydrofolate + 2 NADP+ <=> Folate + 2 NADPH + 2 H+ (R00940, EC 1.5.1.3). Catalysed by dihydrofolate reductase: BINDI_1016.
* Dihydrofolate <=> Folate. Dihydrofolate + NADP+ <=> Folate + NADPH + H+ (R02236, EC 1.5.1.3). Catalysed by dihydrofolate reductase: BINDI_1016.
* 7,8-Dihydrobiopterin => Tetrahydrobiopterin. Tetrahydrobiopterin + NADP+ <=> 7,8-Dihydrobiopterin + NADPH + H+ (R11765, EC 1.5.1.3). Catalysed by dihydrofolate reductase: BINDI_1016.
* THF-polyglutamate <=> THF-polyglutamate. ATP + THF-polyglutamate(n) + L-Glutamate <=> ADP + Orthophosphate + THF-polyglutamate(n+1) (R04241, EC 6.3.2.17). Catalysed by dihydrofolate synthase / folylpolyglutamate synthase: BINDI_0413.
